Organism: Chara braunii
Source: MapMan bin assignment (PLAZA 5.0)

Subgroup 1 (2):
CBR_g24093 CBR_g48341

Subgroup 2 (1):
CBR_g51324

Nucleotide exchange factor (1):
CBR_g3171

MapMan bin: Protein homeostasis > protein quality control > mitochondrial Hsp70 chaperone system
Identifier: 19.1.3
Parent bin: Protein homeostasis > protein quality control
Child terms with annotated genes: Protein homeostasis > protein quality control > mitochondrial Hsp70 chaperone system > chaperone (mtHsc70) (2); Protein homeostasis > protein quality control > mitochondrial Hsp70 chaperone system > co-chaperone (Hsp40) (1); Protein homeostasis > protein quality control > mitochondrial Hsp70 chaperone system > nucleotide exchange factor (MGE) (1)
